A KEGG organism pathway
Organism: Pteropus vampyrus (large flying fox) (Eukaryotes > Animals > Mammals > Chiroptera) (part 1 of 2)
Derived from the reference map by orthology, which does not show that the pathway is active here.

Interactions and regulation (reference wiring, genes placed by orthology):
  Protein binds UBA52 group (UBA52, RPS27A, UBB, 105291229 [RP-L40e], 105305337 [RP-L40e]).
  PRNP inhibits the complex of PSMA6 group (PSMA6, PSMA2, PSMA4, PSMA8, PSMA5, PSMA1, PSMA3, PSMB6, PSMB7, PSMB3, PSMB2, PSMB5, PSMB1, PSMB4, 105307466 [PSMA7]) + PSMC2 group (PSMC2, PSMC1, PSMC4, PSMC6, PSMC3, PSMC5, PSMD2, PSMD1, PSMD3, PSMD9, PSMD12, PSMD11, PSMD6, PSMD7, PSMD13, PSMD4, PSMD14, PSMD8, ADRM1, SEM1).
  SOD1 group (SOD1, 105292457 [SOD1], 105305094 [SOD1], 111745811 [SOD1]) inhibits the complex of PSMA6 group + PSMC2 group.
  SNCA inhibits the complex of PSMA6 group + PSMC2 group.
  Amyloid beta protein 40/Amyloid beta protein 42 inhibits the complex of PSMA6 group + PSMC2 group.
  HTT inhibits the complex of PSMA6 group + PSMC2 group.
  TARDBP indirectly activates PSMA6 group.
  Amyloid beta protein 40/Amyloid beta protein 42 activates CHRM1/CHRM3/CHRM5 and GRIN1 group (GRIN1, GRIN2A, GRIN2B, GRIN2C, GRIN2D).
  Amyloid beta protein 40/Amyloid beta protein 42 indirectly activates GRM5.
  CHRM1/CHRM3/CHRM5 activates 105302452 [GNAQ].
  105302452 [GNAQ] activates PLCB2 group (PLCB2, PLCB3, PLCB4, PLCB1, PLCG1).
  PLCB2 group activates Diacylglycerol and D-myo-Inositol 1,4,5-trisphosphate.
  Diacylglycerol activates PRKCA/PRKCG/105308818 [PRKCB].
  PRKCA/PRKCG/105308818 [PRKCB] inhibits TRPC3.
  D-myo-Inositol 1,4,5-trisphosphate activates ITPR1/ITPR2/ITPR3.
  GRM5 activates 105302452 [GNAQ].
  Acetylcholine activates CHRM1/CHRM3/CHRM5.
  SPTBN2 inhibits GRM1 by phosphorylation.
  GRM1 activates 105302452 [GNAQ].
  UBE2L3/UBE2L6 binds UBA52 group.
  PRNP indirectly activates GRIN1 group.
  PSEN1/PSEN2 activates ITPR1/ITPR2/ITPR3 and RYR1/RYR3/105304450 [RYR1].
  VAPB inhibits ATF6.
  ATF6 induces expression of DDIT3, HSPA5 and XBP1.
  UBA1/UBA7 binds UBA52 group.
  L-Glutamate activates GRM5, GRIN1 group and GRIA1 group (GRIA1, GRIA2, GRIA3, GRIA4).
  PDYN activates GRIN1 group.
  HTT has lost its interaction with DLG4.
  DLG4 activates GRIN1 group.
  PRKN activates PLCB2 group.
  HTT activates ITPR1/ITPR2/ITPR3.
  ATXN2/ATXN2L/ATXN3 activates ITPR1/ITPR2/ITPR3.
  Calcium cation activates CALM1 group (CALM1, CALM2, CALM3, CALML6, CALML4, 105299180 [CALM]).
  CALM1 group activates PPP3CB group (PPP3CB, PPP3CA, PPP3CC, PPP3R1, PPP3R2).
  PPP3CB group activates BAD by dephosphorylation.
  BAD indirectly activates 105293163 [CYC].
  105293163 [CYC] activates CASP9.
  CASP9 activates CASP3.
  SOD1 group inhibits HSPA5.
  HSPA5 inhibits ATF6, ERN1 and EIF2AK3.
  ERN1 activates XBP1 and TRAF2.
  TRAF2 activates MAP3K5 and 105297472 [CASP12].
  MAP3K5 activates MAP2K7.
  MAP2K7 activates MAPK8/MAPK10/MAPK9 by phosphorylation.
  XBP1 induces expression of DDIT3.
  EIF2AK3 activates EIF2S1.
  EIF2S1 activates ATF4.
  ATF4 induces expression of DDIT3.
  SNCA inhibits HSPA5.
  Amyloid beta protein 40/Amyloid beta protein 42 activates CACNA1B group (CACNA1B, CACNA1C, CACNA1D, CACNA1F, CACNA1S), 105307287 [CHRNA7] and FAS.
  FAS activates FADD.
  FADD activates CASP8.
  CASP8 activates BID.
  BID activates BAX and 105301000 [BAK]/111728746 [BAK].
  PRNP inhibits CACNA1B group.
  HTT inhibits STX1A.
  STX1A inhibits CACNA1B group.
  PRNP inhibits HSPA5.
  HTT activates MAP3K10.
  MAP3K10 activates MAP2K7 by phosphorylation.
  Rotenone inhibits NDUFV1 group (NDUFV1, NDUFV2, NDUFV3, NDUFA1, NDUFA2, NDUFA3, COXFA4, COXFA4L2, NDUFA5, NDUFA6, NDUFA7, NDUFA8, NDUFA9, NDUFA10, NDUFAB1, NDUFA11, NDUFA12, NDUFA13, NDUFB1, NDUFB2, NDUFB3, NDUFB4, NDUFB5, NDUFB6, NDUFB7, NDUFB8, NDUFB9, NDUFB10, NDUFB11, NDUFS1, NDUFS2, NDUFS3, NDUFS4, NDUFS5, NDUFS6, NDUFS7, NDUFS8, 111742157 [NDUFV3], 105311066 [NDUFA10], 111734519 [NDUFS6], 105297603 [NDUFC2]).
  FASLG activates FAS.
  1-Methyl-4-phenylpyridinium inhibits NDUFV1 group.
  PINK1 inhibits NDUFV1 group.
  SNCA inhibits NDUFV1 group.
  TARDBP inhibits NDUFV1 group.
  LRRK2 indirectly activates 105293163 [CYC].
  HTT has lost its interaction with the complex of HIP1 + IFT57 + CASP8.
  The complex of HIP1 + IFT57 + CASP8 activates CASP3.
  105297472 [CASP12] activates CASP3.
  Maneb inhibits 105301194 [UQCRFS1] group (105301194 [UQCRFS1], 105301970 [CYC1], 105302414 [QCR1], 105306053 [QCR2], 105297147 [QCR6], 105300597 [QCR7], 105311019 [QCR8], 105300922 [QCR9], 105302219 [QCR10]).
  SOD1 group inhibits VDAC1 and TOMM40/TOMM40L.
  SOD1 group indirectly activates Superoxide/Hydrogen peroxide.
  Amyloid beta protein 40/Amyloid beta protein 42 inhibits COX7A2L group (COX7A2L, 105298839 [COX4], 105305502 [COX4], 105306845 [COX5A], 105306783 [COX5B], 105289274 [COX6A], 105304499 [COX6A], 105304910 [COX6B], 105306643 [COX6B], 105302898 [COX6C], 105307875 [COX7A], 105307890 [COX7A], 105293916 [COX7B], 105294928 [COX7B], 105308883 [COX7B], 105303918 [COX7C], 105297836 [COX8]).
  HTT inhibits SDHA group (SDHA, SDHB, SDHC, SDHD) and 105301194 [UQCRFS1] group.
  BCL2 inhibits VDAC1.
  HTRA2 inhibits 105293163 [CYC].
  TRAP1 inhibits 105293163 [CYC].
  APAF1 activates CASP9.
  PINK1 has lost its interaction with PRKN.
  PRKN has lost its interaction with MFN1/MFN2.
  Amyloid beta protein 40/Amyloid beta protein 42 activates PPID.
  Amyloid beta protein 40/Amyloid beta protein 42 inhibits HSD17B10.
  HSD17B10 activates VDAC1 group (VDAC1, SLC25A31, SLC25A4, SLC25A5, PPIF, VDAC2, VDAC3, 105295516 [SLC25A4S], 105308002 [SLC25A4S]).
  VDAC1 group indirectly activates 105293163 [CYC].
  PPID activates VDAC1 group.
  PARK7 has lost its interaction with BCL2L1.
  BCL2L1 has lost its interaction with BAX.
  BAX indirectly activates 105293163 [CYC].
  PRKN has lost its interaction with BAX.
  TNF activates TNFRSF1A/TNFRSF1B.
  TNFRSF1A/TNFRSF1B activates DAXX.
  DAXX activates MAP3K5.
  MAP3K5 activates MAP2K3 and MAP2K6 by phosphorylation.
  MAP2K3 activates MAPK14/MAPK13/105308283 [P38] by phosphorylation.
  MAP2K6 activates MAPK14/MAPK13/105308283 [P38] by phosphorylation.
  OPTN has lost its interaction with MAP1LC3B/MAP1LC3A.
  NEFL inhibits KIF5C group (KIF5C, KIF5B, KLC4, KLC3, KLC2, KLC1).
  The complex of TBK1 + TANK activates SMCR8 by phosphorylation.
  The complex of TBK1 + TANK has lost its interaction with SQSTM1.
  SQSTM1 has lost its interaction with MAP1LC3B/MAP1LC3A.
  RAB1A has lost its interaction with C9orf72.
  C9orf72 has lost its interaction with the complex of ULK1/ULK2 + ATG13 + ATG101.
  The complex of ULK1/ULK2 + ATG13 + ATG101 activates the complex of BECN2/BECN1 + PIK3R4 by phosphorylation.
  AMBRA1 activates BECN2/BECN1 by phosphorylation.
  HTT inhibits BECN2/BECN1.
  ATXN3 has lost its interaction with BECN2/BECN1.
  PSEN1 activates GSK3B.
  GSK3B inhibits KIF5C group by phosphorylation.
  NEFM inhibits KIF5C group.
  NEFH inhibits KIF5C group.
  MTOR inhibits ULK1/ULK2.
  ATG101 activates RB1CC1 by phosphorylation.
  The complex of BECN2/BECN1 + PIK3R4 + NRBF2 + PIK3C3 + ATG14 activates 1-Phosphatidyl-1D-myo-inositol 3-phosphate.
  1-Phosphatidyl-1D-myo-inositol 3-phosphate activates WIPI2 and ZFYVE1.
  ATG2A/ATG2B binds WIPI2.
  Calcium cation activates PPP3CB group and CAPN1/CAPN2.
  CAPN1/CAPN2 activates CDK5R1.
  PPP3CB group activates GSK3B.
  GSK3B activates MAPT by phosphorylation.
  MAPT inhibits TUBA8 group (TUBA8, TUBA1B, 105291036 [TUBA], 105291037 [TUBA], 105297537 [TUBA], 105297584 [TUBA]) and TUBB1 group (TUBB1, TUBB4B, TUBB4A, TUBB3, TUBB6, TUBB, 105296776 [TUBB], 105310590 [TUBB]).
  CALM1 group activates CAMK2G group (CAMK2G, CAMK2A, CAMK2D, CAMK2B).
  CAMK2G group activates MAPT by phosphorylation.
  CDK5R1 activates MAPT by phosphorylation.
  PRNP activates GSK3B and CSNK2A2/CSNK2A1/CSNK2B.
  CSNK2A2/CSNK2A1/CSNK2B inhibits KIF5C group by phosphorylation.
  HTT activates MAPK8/MAPK10/MAPK9.
  MAPK8/MAPK10/MAPK9 inhibits KIF5C group by phosphorylation.
  FZD1 group (FZD1, FZD7, FZD2, FZD3, FZD4, FZD5, FZD8, FZD6, FZD10, FZD9) activates DVL2/DVL1/DVL3.
  DVL2/DVL1/DVL3 inhibits GSK3B.
  GSK3B inhibits CTNNB1 by phosphorylation.
  CDK5 activates MAPT by phosphorylation.
  SOD1 group inhibits DNAH8 group (DNAH8, DNAH2, DNAH9, DNAH14, DNAH17, DNAH5, DNAH7, DNAH6, DNAH12, DNAH1, DNAH3, DNALI1, DNAI1, DNAI2, DNAL1, DNAL4, 105306187 [DNAH]).
  Amyloid beta protein 40/Amyloid beta protein 42 activates AGER.
  Amyloid beta protein 40/Amyloid beta protein 42 indirectly activates DKK2/DKK1/DKK4.
  DKK2/DKK1/DKK4 inhibits WNT1 group (WNT1, WNT2B, WNT2, WNT3A, WNT3, WNT4, WNT5B, WNT5A, WNT6, WNT7A, WNT7B, WNT8A, WNT8B, WNT9A, WNT9B, WNT10A, WNT10B, WNT11, WNT16).
  WNT1 group activates the complex of LRP6/LRP5 + FZD1 group.
  AGER activates HRAS/KRAS/NRAS and NOX1/CYBB/NOX4.
  NOX1/CYBB/NOX4 activates Superoxide.
  Superoxide activates RELA/NFKB1.
  RELA/NFKB1 induces expression of NOS2, PTGS2, TNF, IL6, IL1A/IL1B and CSF1.
  HRAS/KRAS/NRAS activates ARAF/BRAF/RAF1.
  ARAF/BRAF/RAF1 activates MAP2K1/MAP2K2 by phosphorylation.
  MAP2K1/MAP2K2 activates MAPK1/MAPK3 by phosphorylation.
  [Protein]-N(epsilon)-(carboxymethyl)lysine/[Protein]-N(epsilon)-(carboxyethyl)lysine/[Protein]-pyrraline activates AGER.

Genes:
  DNAL4 (105288264): dynein light chain 4, axonemal [K10412]
  APAF1 (105288270): apoptotic protease-activating factor 1 [K02084]
  105288320: casein kinase I [K08960; EC 2.7.11.1]
  KLC4 (105288463): kinesin light chain 4 isoform X1 [K10407]
  DNAH8 (105288552): dynein heavy chain 8, axonemal [K10408]
  CHRM5 (105288600): muscarinic acetylcholine receptor M5 [K04133]
  SPG11 (105288707): spatacsin isoform X4 [K19026]
  RYR3 (105288773): ryanodine receptor 3 [K04963]
  PLCB2 (105288781): 1-phosphatidylinositol 4,5-bisphosphate phosphodiesterase beta-2 [K05858; EC 3.1.4.11]
  MCU (105288836): calcium uniporter protein, mitochondrial [K20858]
  PPP3CB (105288852): serine/threonine-protein phosphatase 2B catalytic subunit beta isoform isoform X1 [K04348; EC 3.1.3.16]
  CAMK2G (105288866): calcium/calmodulin-dependent protein kinase type II subunit gamma isoform X2 [K04515; EC 2.7.11.17]
  VDAC2 (105288878): voltage-dependent anion-selective channel protein 2 [K15040]
  MAPK8 (105288933): mitogen-activated protein kinase 8 isoform X1 [K04440; EC 2.7.11.24]
  PPIF (105288974): peptidyl-prolyl cis-trans isomerase F, mitochondrial [K09565; EC 5.2.1.8]
  PSMD9 (105289192): 26S proteasome non-ATPase regulatory subunit 9 [K06693]
  ATP2A2 (105289209): sarcoplasmic/endoplasmic reticulum calcium ATPase 2 [K05853; EC 7.2.2.10]
  ATXN2 (105289224): ataxin-2 isoform X2 [K23625]
  105289274: cytochrome c oxidase subunit 6a [K02266]
  RAB5A (105289298): ras-related protein Rab-5A [K07887]
  UBE2L3 (105289318): ubiquitin-conjugating enzyme E2 L3 isoform X1 [K04552; EC 2.3.2.23]
  MAPK1 (105289326): mitogen-activated protein kinase 1 isoform X2 [K04371; EC 2.7.11.24]
  NOS1 (105289401): LOW QUALITY PROTEIN: nitric oxide synthase, brain [K13240; EC 1.14.13.39]
  GRM1 (105289441): metabotropic glutamate receptor 1 isoform X1 [K04603]
  MAP3K5 (105289473): mitogen-activated protein kinase kinase kinase 5 [K04426; EC 2.7.11.25]
  SNCA (105289553): alpha-synuclein [K04528]
  MAPK10 (105289628): mitogen-activated protein kinase 10 [K04440; EC 2.7.11.24]
  CHMP2B (105289649): charged multivesicular body protein 2b [K12192]
  GRIA1 (105289933): glutamate receptor 1 isoform X1 [K05197]
  AMBRA1 (105290018): activating molecule in BECN1-regulated autophagy protein 1 isoform X1 [K17985]
  ATG13 (105290020): autophagy-related protein 13 isoform X1 [K08331]
  PSMC3 (105290037): 26S proteasome regulatory subunit 6A [K03065]
  NDUFS3 (105290042): NADH dehydrogenase [ubiquinone] iron-sulfur protein 3, mitochondrial isoform X1 [K03936; EC 7.1.1.2]
  CAT (105290059): catalase [K03781; EC 1.11.1.6]
  PSMC1 (105290124): 26S proteasome regulatory subunit 4 [K03062]
  CALM1 (105290127): calmodulin-1 [K02183]
  WNT16 (105290156): protein Wnt-16 [K01558]
  NDUFA5 (105290165): NADH dehydrogenase [ubiquinone] 1 alpha subcomplex subunit 5 isoform X2 [K03949]
  GPR37 (105290170): prosaposin receptor GPR37 [K04243]
  ATP5MC3 (105290188): ATP synthase F(0) complex subunit C3, mitochondrial [K02128]
  CTNNB1 (105290328): catenin beta-1 [K02105]
  PINK1 (105290422): serine/threonine-protein kinase PINK1, mitochondrial isoform X1 [K05688; EC 2.7.11.1]
  WNT4 (105290434): protein Wnt-4 [K00408]
  PSMB2 (105290624): proteasome subunit beta type-2 [K02734; EC 3.4.25.1]
  DNALI1 (105290643): LOW QUALITY PROTEIN: axonemal dynein light intermediate polypeptide 1 [K10410]
  HTRA2 (105290726): serine protease HTRA2, mitochondrial [K08669; EC 3.4.21.108]
  DCTN1 (105290744): dynactin subunit 1 isoform X1 [K04648]
  APP (105290808): amyloid-beta A4 protein isoform X1 [K04520]
  ATP5PF (105290810): ATP synthase-coupling factor 6, mitochondrial [K02131]
  SNCAIP (105290870): synphilin-1 isoform X1 [K04558]
  GRIN2A (105290959): glutamate receptor ionotropic, NMDA 2A [K05209]
  PSMD6 (105290990): 26S proteasome non-ATPase regulatory subunit 6 isoform X1 [K03037]
  105291036: tubulin alpha-4A chain [K07374]
  105291037: tubulin alpha-1B chain-like [K07374]
  WNT10A (105291051): protein Wnt-10a [K01357]
  WNT6 (105291052): protein Wnt-6 isoform X2 [K00445]
  PSMD14 (105291055): 26S proteasome non-ATPase regulatory subunit 14 [K03030]
  TANK (105291071): TRAF family member-associated NF-kappa-B activator isoform X1 [K12650]
  105291229: ubiquitin-large subunit ribosomal protein L40e [K02927]
  DNAH2 (105291230): dynein heavy chain 2, axonemal [K10408]
  UBB (105291298): polyubiquitin-B [K08770]
  SMCR8 (105291321): guanine nucleotide exchange protein SMCR8 [K23611]
  DNAH9 (105291367): dynein heavy chain 9, axonemal [K10408]
  ULK2 (105291380): serine/threonine-protein kinase ULK2 [K08269; EC 2.7.11.1]
  RB1CC1 (105291422): RB1-inducible coiled-coil protein 1 [K17589]
  CASP7 (105291475): caspase-7 isoform X1 [K04397; EC 3.4.22.60]
  FZD3 (105291512): frizzled-3 isoform X1 [K02329]
  NDUFB2 (105291606): NADH dehydrogenase [ubiquinone] 1 beta subcomplex subunit 2, mitochondrial [K03958]
  BRAF (105291659): serine/threonine-protein kinase B-raf isoform X1 [K04365; EC 2.7.11.1]
  KIF5C (105291670): kinesin heavy chain isoform X1 [K10396; EC 5.6.1.3]
  OPTN (105291699): optineurin isoform X1 [K19946]
  ATP5F1C (105291714): ATP synthase subunit gamma, mitochondrial [K02136]
  DVL2 (105291733): segment polarity protein dishevelled homolog DVL-2 isoform X1 [K02353]
  DLG4 (105291735): disks large homolog 4 isoform X3 [K11828]
  PSMB6 (105291754): proteasome subunit beta type-6 [K02738; EC 3.4.25.1]
  NOS2 (105291934): nitric oxide synthase, inducible [K13241; EC 1.14.13.39]
  PSMD11 (105291960): 26S proteasome non-ATPase regulatory subunit 11 [K03036]
  CDK5R1 (105291961): cyclin-dependent kinase 5 activator 1 [K11716]
  UBE2G1 (105291987): ubiquitin-conjugating enzyme E2 G1 isoform X1 [K10575; EC 2.3.2.23]
  ATP2A3 (105291989): sarcoplasmic/endoplasmic reticulum calcium ATPase 3 [K05853; EC 7.2.2.10]
  NEFM (105292171): neurofilament medium polypeptide [K04573]
  NEFL (105292172): neurofilament light polypeptide [K04572]
  GRIA2 (105292202): glutamate receptor 2 isoform X1 [K05198]
  PSMA8 (105292262): proteasome subunit alpha type-7-like isoform X2 [K02731; EC 3.4.25.1]
  105292457: superoxide dismutase [Cu-Zn]-like [K04565; EC 1.15.1.1]
  DERL1 (105292532): derlin-1 isoform X1 [K11519]
  NDUFB9 (105292546): NADH dehydrogenase [ubiquinone] 1 beta subcomplex subunit 9 isoform X1 [K03965]
  PSEN2 (105292607): presenilin-2 [K04522; EC 3.4.23.-]
  DNAH14 (105292615): dynein heavy chain 14, axonemal [K10408]
  CAPN2 (105292618): calpain-2 catalytic subunit [K03853; EC 3.4.22.53]
  NDUFA8 (105292672): NADH dehydrogenase [ubiquinone] 1 alpha subcomplex subunit 8 [K03952]
  BCL2 (105292717): apoptosis regulator Bcl-2 isoform X2 [K02161]
  ATP5F1A (105292810): ATP synthase subunit alpha, mitochondrial [K02132]
  PIK3C3 (105292883): phosphatidylinositol 3-kinase catalytic subunit type 3 isoform X2 [K00914; EC 2.7.1.137]
  CALM2 (105292913): calmodulin-2 isoform X1 [K02183]
  COX7A2L (105292938): cytochrome c oxidase subunit 7a [K02270]
  DKK2 (105293010): dickkopf-related protein 2 [K02165]
  NFKB1 (105293029): nuclear factor NF-kappa-B p105 subunit isoform X1 [K02580]
  PPP3CA (105293031): serine/threonine-protein phosphatase 2B catalytic subunit alpha isoform isoform X1 [K04348; EC 3.1.3.16]
  FAS (105293104): tumor necrosis factor receptor superfamily member 6 isoform X5 [K04390]
  DKK1 (105293123): dickkopf-related protein 1 [K02165]
  IL6 (105293152): interleukin-6 isoform X2 [K05405]
  105293163: cytochrome c [K08738]
  NDUFA9 (105293278): NADH dehydrogenase [ubiquinone] 1 alpha subcomplex subunit 9, mitochondrial [K03953]
  ATP5PD (105293340): ATP synthase subunit d, mitochondrial [K02138]
  DNAI2 (105293413): dynein intermediate chain 2, axonemal [K11143]
  GRIN2C (105293418): glutamate receptor ionotropic, NMDA 2C [K05211]
  DNAH17 (105293448): dynein heavy chain 17, axonemal [K10408]
  SLC25A31 (105293469): ADP/ATP translocase 4 [K05863]
  WNT8A (105293607): protein Wnt-8a [K00714]
  VDAC1 (105293648): voltage-dependent anion-selective channel protein 1 [K05862]
  BDNF (105293721): brain-derived neurotrophic factor isoform X1 [K04355]
  UCHL1 (105293880): ubiquitin carboxyl-terminal hydrolase isozyme L1 isoform X1 [K05611; EC 3.4.19.12]
  105293916: cytochrome c oxidase subunit 7b [K02271]
  ATXN1 (105293940): ataxin-1 [K23616]
  KRAS (105294059): GTPase KRas isoform X2 [K07827]
  COXFA4 (105294061): cytochrome c oxidase subunit NDUFA4 [K03948]
  LRRK2 (105294106): leucine-rich repeat serine/threonine-protein kinase 2 [K08844; EC 2.7.11.1]
  ITPR2 (105294112): inositol 1,4,5-trisphosphate receptor type 2 [K04959]
  FZD4 (105294187): frizzled-4 [K02354]
  NOX4 (105294193): NADPH oxidase 4 isoform X1 [K21423; EC 1.6.3.-]
  SEM1 (105294208): 26S proteasome complex subunit SEM1 [K10881]
  GRM5 (105294211): metabotropic glutamate receptor 5 [K04604]
  SDHB (105294330): succinate dehydrogenase [ubiquinone] iron-sulfur subunit, mitochondrial [K00235; EC 1.3.5.1]
  MFN2 (105294358): mitofusin-2 [K06030; EC 3.6.5.-]
  TARDBP (105294377): TAR DNA-binding protein 43 [K23600]
  CASP9 (105294412): caspase-9 [K04399; EC 3.4.22.62]
  TNFRSF1B (105294424): tumor necrosis factor receptor superfamily member 1B [K05141]
  MTOR (105294429): serine/threonine-protein kinase mTOR [K07203; EC 2.7.11.1]
  PPID (105294477): peptidyl-prolyl cis-trans isomerase D [K05864; EC 5.2.1.8]
  FZD1 (105294552): frizzled-1 [K02432]
  WIPI2 (105294564): WD repeat domain phosphoinositide-interacting protein 2 isoform X1 [K17908]
  RAC1 (105294623): LOW QUALITY PROTEIN: ras-related C3 botulinum toxin substrate 1 [K04392]
  RPS27A (105294656): ubiquitin-40S ribosomal protein S27a [K02977]
  SLC25A4 (105294703): ADP/ATP translocase 1 [K05863]
  CASP3 (105294710): caspase-3 [K02187; EC 3.4.22.56]
  DNAH5 (105294780): dynein heavy chain 5, axonemal [K10408]
  HSPA5 (105294857): 78 kDa glucose-regulated protein [K09490; EC 5.6.1.10]
  PSMB7 (105294870): proteasome subunit beta type-7 [K02739; EC 3.4.25.1]
  105294928: cytochrome c oxidase subunit 7b [K02271]
  WNT7A (105294978): protein Wnt-7a [K00572]
  PTGS2 (105295029): prostaglandin G/H synthase 2 [K11987; EC 1.14.99.1]
  UBA7 (105295165): ubiquitin-like modifier-activating enzyme 7 isoform X1 [K10698; EC 6.2.1.45]
  ITPR1 (105295171): inositol 1,4,5-trisphosphate receptor type 1 [K04958]
  FIG4 (105295240): polyphosphoinositide phosphatase [K22913; EC 3.1.3.-]
  APC (105295478): adenomatous polyposis coli protein isoform X3 [K02085]
  PSMC2 (105295499): 26S proteasome regulatory subunit 7 [K03061]
  105295516: ADP/ATP translocase 3-like [K05863]
  SDHD (105295633): succinate dehydrogenase [ubiquinone] cytochrome b small subunit, mitochondrial isoform X1 [K00237]
  PPP3R1 (105295781): calcineurin subunit B type 1 [K06268]
  ATP5PO (105295843): ATP synthase subunit O, mitochondrial [K02137]
  TNFRSF1A (105295979): tumor necrosis factor receptor superfamily member 1A [K03158]
  NDUFA12 (105295986): NADH dehydrogenase [ubiquinone] 1 alpha subcomplex subunit 12 [K11352]
  TUBB1 (105296085): tubulin beta-1 chain [K07375]
  VAPB (105296089): vesicle-associated membrane protein-associated protein B/C [K10707]
  ATP5F1E (105296096): ATP synthase subunit epsilon, mitochondrial [K02135]
  NDUFV2 (105296192): NADH dehydrogenase [ubiquinone] flavoprotein 2, mitochondrial [K03943; EC 7.1.1.2]
  PPP3R2 (105296266): calcineurin subunit B type 2 [K06268]
  PLCG1 (105296521): 1-phosphatidylinositol 4,5-bisphosphate phosphodiesterase gamma-1 [K01116; EC 3.1.4.11]
  PPP3CC (105296533): serine/threonine-protein phosphatase 2B catalytic subunit gamma isoform isoform X1 [K04348; EC 3.1.3.16]
  NRAS (105296550): GTPase NRas isoform X1 [K07828]
  NDUFA13 (105296558): NADH dehydrogenase [ubiquinone] 1 alpha subcomplex subunit 13 isoform X2 [K11353]
  UBA52 (105296589): ubiquitin-60S ribosomal protein L40 [K02927]
  RAB8A (105296654): ras-related protein Rab-8A [K07901]
  105296776: tubulin beta-2A chain [K07375]
  WNT2B (105296814): protein Wnt-2b isoform X1 [K00182]
  SEPTIN5 (105296849): septin-5 isoform X1 [K04557]
  ATP5PB (105296904): ATP synthase F(0) complex subunit B1, mitochondrial [K02127]
  CACNA1S (105296936): voltage-dependent L-type calcium channel subunit alpha-1S [K04857]
  UBE2J1 (105296977): ubiquitin-conjugating enzyme E2 J1 [K10578; EC 2.3.2.23]
  CSF1 (105297143): macrophage colony-stimulating factor 1 isoform X1 [K05453]
  105297147: ubiquinol-cytochrome c reductase subunit 6 [K00416]
  TUBA8 (105297234): tubulin alpha-8 chain [K07374]
  BID (105297238): BH3-interacting domain death agonist isoform X2 [K04726]

Name of this pathway: Pathways of neurodegeneration - multiple diseases - Pteropus vampyrus (large flying fox)
KEGG pathway pvp05022
Class: Human Diseases > Neurodegenerative disease

Neurodegeneration is generally defined as progressive, irreversible loss of neurons, which may affect either the peripheral or central nervous system (CNS). Neurodegenerative diseases (NDs) include highly debilitating illnesses, such as Alzheimer (AD), Parkinson disease (PD), amyotrophic lateral sclerosis, Huntington disease, spinocerebellar ataxias, and prion diseases (PrD). The hallmark event, which is thought to be at the root of these diseases, is the progressive accumulation of misfolded protein aggregates. Major basic processes include abnormal protein dynamics due to deficiency of the ubiquitin-proteosome-autophagy system, oxidative stress and free radical formation, endoplasmic reticulum stress, mitochondrial dysfunction and (secondary) disruptions of axonal transport.
